# MAPK signaling pathway - Ornithorhynchus anatinus (platypus)
KEGG pathway oaa04010
Organism: Ornithorhynchus anatinus (platypus) (Eukaryotes > Animals > Mammals > Monotremata)
Genes are placed on KEGG's reference pathway by orthology. The organism may not use every step.
Class: Environmental Information Processing > Signal transduction

Interactions and regulation (reference wiring, genes placed by orthology):
  Key: -> activation, -| inhibition, => induced expression, =| repressed expression, --- binding, -+- dissociation, ..> indirect effect, -/- lost interaction, ... state change.
  3',5'-Cyclic AMP -> RAPGEF2; PRKACB/PRKACA/PRKX
  RAPGEF2 -> KRAS/RRAS2
  KRAS/RRAS2 -> BRAF; RAF1
  KRAS/RRAS2 is linked to MAP3K1 (relation type not given)
  RAF1 phosphorylates MAP2K1 and MAP2K2
  MAP2K2 phosphorylates MAPK1
  MAPK1 --- LAMTOR3
  MAPK1 phosphorylates MAPT, STMN1, PLA2G4A group (PLA2G4A, PLA2G4D, PLA2G4E, 100085563 [PLA2G4], 100086190 [PLA2G4], 100086783 [PLA2G4]), MKNK2, RPS6KA6/RPS6KA3/RPS6KA2, ELK4 and the complex of MYC + MAX
  LAMTOR3 --- MAP2K1; MAP2K2
  MAP2K1 phosphorylates MAPK1
  RPS6KA6/RPS6KA3/RPS6KA2 phosphorylates ATF4
  MKNK2 phosphorylates ATF4
  BRAF phosphorylates MAP2K1 and MAP2K2
  MAP3K1 phosphorylates CHUK/IKBKB/IKBKG, MAP2K4, MAP2K1 and MAP2K2
  CHUK/IKBKB/IKBKG ..> NFKB1 group (NFKB1, NFKB2, RELA, 100081469 [NFKB1])
  MAP2K4 --- CRK/CRKL; FLNA/FLNB/FLNC; ARRB1/ARRB2/ARR3
  MAP2K4 phosphorylates MAPK9/MAPK8/MAPK10
  MAPK9/MAPK8/MAPK10 --- CRK/CRKL
  MAPK9/MAPK8/MAPK10 phosphorylates FOS and JUND
  PRKACB/PRKACA/PRKX phosphorylates RAP1B
  RAP1B -> BRAF
  Diacylglycerol -> PRKCA; PRKACB/PRKACA/PRKX
  PRKCA phosphorylates KRAS/RRAS2 and RAF1
  CACNA1A group (CACNA1A, CACNA1B, CACNA1E, CACNA1F, CACNA1I, CACNA1S, CACNA2D1, CACNA2D3, CACNA2D4, CACNB1, CACNB4, CACNG1, CACNG2, CACNG3, CACNG4, CACNG7, CACNG8) is linked to RASGRF2 and RASGRP2/RASGRP3 via Calcium cation
  RASGRP2/RASGRP3 -> KRAS/RRAS2
  RASGRF2 -> KRAS/RRAS2
  FGF1 group (FGF1, FGF4, FGF3, FGF12, FGF9, FGF5, FGF14, FGF18, FGF13, FGF22, FGF19, FGF17, FGF20, FGF8, NGF, BDNF, NTF3, PDGFA, PDGFB, 100086814 [FGF]) -> EGFR group (EGFR, FGFR2, FGFR3, NTRK2, PDGFRA, PDGFRB, 100084628 [FGFR2])
  GNA12/GNG14/GNG12 -> RASA2
  RASA2 -| KRAS/RRAS2
  SOS2/SOS1 --- GRB2
  SOS2/SOS1 -> KRAS/RRAS2
  GRB2 --- EGFR group
  NF1 -| KRAS/RRAS2
  RASA1 -| KRAS/RRAS2
  PTPN7/PTPRR -| MAPK1 (dephosphorylation)
  DUSP1 group (DUSP1, DUSP16, DUSP14, DUSP9, DUSP10, DUSP5, DUSP7, 100077666 [DUSP2S], 100076782 [DUSP2S], 100080443 [DUSP2S]) -| MAPK1 (dephosphorylation)
  HSPA2/HSPA8/100091897 [HSPA1_6_8] -| MAPK9/MAPK8/MAPK10
  the complex of 100088206 [SRF] + ELK4 => FOS
  100088206 [SRF] --- ELK4
  RAC1/CDC42/RAC2 -> MAP3K1; PAK1/PAK2
  PAK1/PAK2 phosphorylates MAP3K3/100083301 [MAP3K3]
  MAP4K4/NRK phosphorylates MAP3K1
  MAP4K3 phosphorylates MAP3K1
  MAP3K8 phosphorylates MAP3K14, CHUK/IKBKB/IKBKG, MAP2K1 and MAP2K2
  MAP3K14 ..> NFKB1 group
  MAP3K14 phosphorylates CHUK/IKBKB/IKBKG
  PPM1A -| MAP2K3; MAP2K6; MAP2K4 (dephosphorylation)
  MAP2K6 phosphorylates MAPK13/MAPK12/MAPK11
  MAPK13/MAPK12/MAPK11 phosphorylates ATF2, ELK4, MAX, MEF2C, MAPKAPK5, MAPKAPK2/MAPKAPK3, RPS6KA5 and CDC25B
  RPS6KA5 phosphorylates ATF4
  MAPKAPK2/MAPKAPK3 phosphorylates ATF4
  MAP2K3 phosphorylates MAPK13/MAPK12/MAPK11
  MAPK8IP1 --- MAPK9/MAPK8/MAPK10
  DUSP1 group -| MAPK9/MAPK8/MAPK10; MAPK13/MAPK12/MAPK11 (dephosphorylation)
  MECOM -| MAPK9/MAPK8/MAPK10
  FASLG -> 100083180 [TNFRSF6]
  TGFB2/TGFB3 -> TGFBR2/TGFBR1
  Lipopolysaccharide -> CD14
  CD14 ..> TAB1/100090738 [MAP3K7IP1]
  TAB1/100090738 [MAP3K7IP1] -> MAP3K7
  MAP3K7 phosphorylates MAP3K14, CHUK/IKBKB/IKBKG, MAP2K3, MAP2K6 and NLK
  CASP3 -> STK4; PAK1/PAK2; MAP3K1
  AKT3/AKT1 -| MAP3K5; MAP2K4 (phosphorylation)
  MAP3K5 phosphorylates MAP2K3 and MAP2K6
  PTPN7/PTPRR -| MAPK9/MAPK8/MAPK10; MAPK13/MAPK12/MAPK11 (dephosphorylation)
  GADD45A/100090762 [GADD45] -> MAP3K4/100091166 [MAP3K4]
  MAP3K4/100091166 [MAP3K4] -> MAP2K3; MAP2K6 (phosphorylation)
  TAB2 --- TRAF6
  TAB2 -> MAP3K7
  TRAF6 --- TAB1/100090738 [MAP3K7IP1]
  ECSIT --- TRAF6
  TAOK2/TAOK1 -> MAP2K3; MAP2K6 (phosphorylation)
  100084034 [PPP5C] -| MAP3K5 (dephosphorylation)
  MAP2K5 phosphorylates MAPK7

Genes:
  CACNA1A (100078981): voltage-dependent P/Q-type calcium channel subunit alpha-1A-like [K04344]
  CACNA1B (100681261): calcium channel, voltage-dependent, N type, alpha 1B subunit [K04849]
  CACNA1E (100081909): voltage-dependent R-type calcium channel subunit alpha-1E-like [K04852]
  CACNA1F (100075939): voltage-dependent L-type calcium channel subunit alpha-1F-like [K04853]
  CACNA1I (100075872): calcium channel, voltage-dependent, T type, alpha 1I subunit [K04856]
  CACNA1S (100093447): voltage-dependent L-type calcium channel subunit alpha-1S-like [K04857]
  CACNA2D1 (100074856): calcium channel, voltage-dependent, alpha 2/delta subunit 1 [K04858]
  CACNA2D3 (100077460): voltage-dependent calcium channel subunit alpha-2/delta-3-like [K04860]
  CACNA2D4 (100092094): voltage-dependent calcium channel subunit alpha-2/delta-4-like [K04861]
  CACNB1 (100079910): voltage-dependent L-type calcium channel subunit beta-1-like [K04862]
  CACNB4 (100080287): calcium channel, voltage-dependent, beta 4 subunit [K04865]
  CACNG1 (100079304): voltage-dependent calcium channel gamma-1 subunit-like [K04866]
  CACNG2 (100074366): voltage-dependent calcium channel gamma-2 subunit-like [K04867]
  CACNG3 (100074100): voltage-dependent calcium channel gamma-3 subunit-like [K04868]
  CACNG4 (100079230): voltage-dependent calcium channel gamma-4 subunit-like [K04869]
  CACNG7 (100087310): voltage-dependent calcium channel gamma-7 subunit-like [K04872]
  CACNG8 (100087304): voltage-dependent calcium channel gamma-8 subunit-like [K04873]
  PRKACB (100078846): cAMP-dependent protein kinase catalytic subunit alpha-like [K04345; EC 2.7.11.11]
  PRKACA (100088079): cAMP-dependent protein kinase catalytic subunit alpha-like [K04345; EC 2.7.11.11]
  PRKX (100083943): serine/threonine-protein kinase PRKX-like [K04345; EC 2.7.11.11]
  PRKCA (100079107): protein kinase C alpha type-like [K02677; EC 2.7.11.13]
  GNA12 (100082592): guanine nucleotide-binding protein subunit alpha-12-like [K04346]
  GNG14 (100078907): guanine nucleotide-binding protein G(I)/G(S)/G(O) subunit gamma-12-like [K04347]
  GNG12 (100081920): guanine nucleotide-binding protein G(I)/G(S)/G(O) subunit gamma-12-like [K04347]
  PPP3CC (100087467): protein phosphatase 3, catalytic subunit, gamma isozyme [K04348; EC 3.1.3.16]
  100080461: calcineurin subunit A-like [K04348; EC 3.1.3.16]
  100084594: calcineurin subunit A-like [K04348; EC 3.1.3.16]
  PPP3CA (100083890): protein phosphatase 3, catalytic subunit, alpha isozyme [K04348; EC 3.1.3.16]
  PPP3CB (100073776): protein phosphatase 3, catalytic subunit, beta isozyme [K04348; EC 3.1.3.16]
  CHP1 (100091649): calcium-binding protein p22-like [K06268]
  PPP3R1 (100083665): calcineurin subunit B type 1-like [K06268]
  RASGRF2 (100077219): Ras protein-specific guanine nucleotide-releasing factor 2 [K12326]
  RASGRP2 (100090421): RAS guanyl releasing protein 2 (calcium and DAG-regulated) [K12361]
  RASGRP3 (100080124): RAS guanyl releasing protein 3 (calcium and DAG-regulated) [K12362]
  RAPGEF2 (100079239): Rap guanine nucleotide exchange factor (GEF) 2 [K08018]
  NF1 (100074914): neurofibromin 1 [K08052]
  RASA1 (100080153): RAS p21 protein activator (GTPase activating protein) 1 [K04352]
  RASA2 (100079072): RAS p21 protein activator 2 [K08053]
  RAP1B (100079331): ras-related protein Rap-1b-like [K07836]
  NGF (100074403): beta-nerve growth factor-like [K02582]
  BDNF (100081142): brain-derived neurotrophic factor-like [K04355]
  NTF3 (100081420): neurotrophin-3-like [K04356]
  FGF4 (100075228): fibroblast growth factor 4B-like [K04358]
  FGF3 (100075300): fibroblast growth factor 3-like [K04358]
  FGF1 (100078822): heparin-binding growth factor 1-like [K04358, K18496]
  FGF12 (100080294): fibroblast growth factor 12-like [K04358]
  FGF9 (100089319): glia-activating factor-like [K04358]
  FGF5 (100073730): fibroblast growth factor 5-like [K04358]
  FGF14 (100079375): fibroblast growth factor 14-like [K04358]
  FGF18 (100093377): fibroblast growth factor 18-like [K04358]
  FGF13 (100081387): fibroblast growth factor 13-like [K04358]
  100086814: uncharacterized LOC100086814 [K04358]
  FGF22 (100089414): fibroblast growth factor 22-like [K04358]
  FGF19 (100075189): fibroblast growth factor 19-like [K04358, K22603]
  FGF17 (100088500): fibroblast growth factor 17-like [K04358]
  FGF20 (100089135): fibroblast growth factor 20-like [K04358]
  FGF8 (100080372): fibroblast growth factor 8-like [K04358]
  PDGFA (100081033): platelet-derived growth factor subunit A-like [K04359]
  PDGFB (100085757): platelet-derived growth factor subunit B-like [K04359, K17386]
  NTRK2 (100080080): BDNF/NT-3 growth factors receptor-like [K04360; EC 2.7.10.1]
  EGFR (100075894): epidermal growth factor receptor [K04361; EC 2.7.10.1]
  FGFR2 (100084641): fibroblast growth factor receptor 2 [K05093; EC 2.7.10.1]
  100084628: fibroblast growth factor receptor 2-like [K05093; EC 2.7.10.1]
  FGFR3 (100084071): fibroblast growth factor receptor 3-like [K05094; EC 2.7.10.1]
  PDGFRA (100084432): platelet-derived growth factor receptor, alpha polypeptide [K04363; EC 2.7.10.1]
  PDGFRB (100079459): platelet-derived growth factor receptor, beta polypeptide [K05089; EC 2.7.10.1]
  GRB2 (100075806): growth factor receptor-bound protein 2-B-like [K04364]
  SOS2 (100084645): son of sevenless homolog 2 (Drosophila) [K03099]
  SOS1 (100078989): son of sevenless homolog 1 (Drosophila) [K03099]
  KRAS (100085430): GTPase KRas-like [K07827]
  RRAS2 (100090494): ras-related protein R-Ras2-like [K07830]
  BRAF (100086380): serine/threonine-protein kinase B-raf-like [K04365; EC 2.7.11.1]
  RAF1 (100089456): RAF proto-oncogene serine/threonine-protein kinase-like [K04366; EC 2.7.11.1]
  MAP2K1 (100080362): dual specificity mitogen-activated protein kinase kinase 1-like [K04368; EC 2.7.12.2]
  MAP2K2 (100087942): dual specificity mitogen-activated protein kinase kinase 2-like [K04369; EC 2.7.12.2]
  LAMTOR3 (100092319): ragulator complex protein LAMTOR3-like [K04370]
  MAPK1 (100085480): mitogen-activated protein kinase 1-like [K04371; EC 2.7.11.24]
  MKNK2 (100086826): MAP kinase-interacting serine/threonine-protein kinase 2-like [K04372; EC 2.7.11.1]
  RPS6KA6 (100088568): ribosomal protein S6 kinase alpha-6-like [K04373; EC 2.7.11.1]
  RPS6KA3 (100083378): uncharacterized LOC100083378 [K04373; EC 2.7.11.1]
  RPS6KA2 (100077380): ribosomal protein S6 kinase alpha-2-like [K04373; EC 2.7.11.1]
  ATF4 (100089902): cyclic AMP-dependent transcription factor ATF-4-like [K04374]
  ELK4 (100075154): ELK4, ETS-domain protein (SRF accessory protein 1) [K04376]
  MYC (100079391): myc proto-oncogene protein-like [K04377]
  100088206: serum response factor-like [K04378]
  FOS (100075021): proto-oncogene c-Fos-like [K04379]
  MAPT (100088033): microtubule-associated protein tau-like [K04380]
  STMN1 (100083723): stathmin-like [K04381]
  PLA2G4A (100086135): cytosolic phospholipase A2-like [K16342; EC 3.1.1.4]
  100085563: cytosolic phospholipase A2 gamma-like [K16342; EC 3.1.1.4]
  PLA2G4D (100088466): cytosolic phospholipase A2 delta-like [K16342; EC 3.1.1.4]
  100086190: cytosolic phospholipase A2 epsilon-like [K16342; EC 3.1.1.4]
  PLA2G4E (100088450): cytosolic phospholipase A2 epsilon-like [K16342; EC 3.1.1.4]
  100086783: cytosolic phospholipase A2 gamma-like [K16342; EC 3.1.1.4]
  TNF (100085643): tumor necrosis factor-like [K03156]
  TGFB2 (100080176): transforming growth factor beta-2-like [K13376]
  TGFB3 (100074840): transforming growth factor beta-3-like [K13377]
  IL1R1 (100084073): interleukin-1 receptor type 1-like [K04386]
  IL1R2 (100084042): interleukin-1 receptor type 2-like [K04387]
  TGFBR1 (100092358): TGF-beta receptor type-1-like [K04674; EC 2.7.11.30]
  TGFBR2 (100076965): transforming growth factor, beta receptor II (70/80kDa) [K04388; EC 2.7.11.30]
  FASLG (100081646): tumor necrosis factor ligand superfamily member 6-like [K04389]
  100083180: tumor necrosis factor receptor superfamily member 6-like [K04390]
  CD14 (100682230): monocyte differentiation antigen CD14-like [K04391]
  RAC1 (100076220): ras-related C3 botulinum toxin substrate 1-like [K04392]
  RAC2 (100092844): ras-related C3 botulinum toxin substrate 2-like [K07860]
  CDC42 (100086186): cell division control protein 42 homolog [K04393]
  CASP3 (100087105): caspase-3-like [K02187; EC 3.4.22.56]
  TRAF6 (100077058): TNF receptor-associated factor 6-like [K03175; EC 2.3.2.27]
  100090762: growth arrest and DNA damage-inducible protein GADD45 beta-like [K04402]
  GADD45A (100081893): growth arrest and DNA damage-inducible protein GADD45 alpha-like [K04402]
  100090738: TGF-beta-activated kinase 1 and MAP3K7-binding protein 1-like [K04403]
  TAB1 (100091969): TGF-beta-activated kinase 1 and MAP3K7-binding protein 1-like [K04403]
  TAB2 (100074866): TGF-beta-activated kinase 1 and MAP3K7-binding protein 2-like [K04404]
  ECSIT (100091373): evolutionarily conserved signaling intermediate in Toll pathway [K04405]
  MAP4K3 (100078832): mitogen-activated protein kinase kinase kinase kinase 3 [K04406; EC 2.7.11.1]
  MAP4K4 (100084025): mitogen-activated protein kinase kinase kinase kinase 4 [K04407; EC 2.7.11.1]
  NRK (100082425): TRAF2 and NCK-interacting protein kinase-like [K04407; EC 2.7.11.1]
  PAK1 (100086384): serine/threonine-protein kinase PAK 1-like [K04409; EC 2.7.11.1]
  PAK2 (100075896): p21 protein (Cdc42/Rac)-activated kinase 2 [K04410; EC 2.7.11.1]
  STK4 (100088971): serine/threonine-protein kinase 4-like [K04411]
  MAP3K8 (100076215): mitogen-activated protein kinase kinase kinase 8 [K04415; EC 2.7.11.25]
  MAP3K1 (100076612): mitogen-activated protein kinase kinase kinase 1-like [K04416; EC 2.7.11.25]
  MAP3K3 (100092024): mitogen-activated protein kinase kinase kinase 3 [K04421; EC 2.7.11.25]
  100083301: mitogen-activated protein kinase kinase kinase 3-like [K04421; EC 2.7.11.25]
  MAP3K13 (100076986): mitogen-activated protein kinase kinase kinase 13 [K04422; EC 2.7.11.25]
  MAP3K12 (100092492): mitogen-activated protein kinase kinase kinase 12-like [K04423; EC 2.7.11.25]
  MAP3K20 (100084257): mitogen-activated protein kinase kinase kinase MLT-like [K04424; EC 2.7.11.25]
  MAP3K5 (100081079): mitogen-activated protein kinase kinase kinase 5 [K04426; EC 2.7.11.25]
  MAP3K7 (100076229): mitogen-activated protein kinase kinase kinase 7 [K04427; EC 2.7.11.25]
  MAP3K4 (100081562): mitogen-activated protein kinase kinase kinase 4-like [K04428; EC 2.7.11.25]
  100091166: mitogen-activated protein kinase kinase kinase 4-like [K04428; EC 2.7.11.25]
  TAOK2 (100085396): TAO kinase 2 [K04429; EC 2.7.11.1]
  TAOK1 (100076781): TAO kinase 1 [K04429; EC 2.7.11.1]
  MAP2K4 (100091407): dual specificity mitogen-activated protein kinase kinase 4-like [K04430; EC 2.7.12.2]
  MAP2K3 (100080734): dual specificity mitogen-activated protein kinase kinase 3-like [K04432; EC 2.7.12.2]
  MAP2K6 (100078394): dual specificity mitogen-activated protein kinase kinase 6-like [K04433; EC 2.7.12.2]
  MAPK8IP1 (100681402): c-Jun-amino-terminal kinase-interacting protein 1-like [K04434]
  FLNA (100077046): filamin A, alpha [K04437]
  FLNB (100084462): filamin B, beta [K04437]
  FLNC (100078338): filamin-C-like [K04437]
  CRK (100092854): adapter molecule crk-like [K04438]
  CRKL (100076081): crk-like protein-like [K04438]
  ARRB1 (100086715): beta-arrestin-1-like [K04439]
  ARRB2 (100084244): beta-arrestin-1-like [K04439]
  ARR3 (100088673): arrestin-C-like [K04439]
  MAPK9 (100073424): mitogen-activated protein kinase 9 [K04440; EC 2.7.11.24]
  MAPK8 (100076033): mitogen-activated protein kinase 8 [K04440; EC 2.7.11.24]
  MAPK10 (100082590): uncharacterized LOC100082590 [K04440; EC 2.7.11.24]
  MAPK13 (100078507): mitogen-activated protein kinase 13-like [K04441; EC 2.7.11.24]
  MAPK12 (100093026): mitogen-activated protein kinase 12-like [K04441; EC 2.7.11.24]
  MAPK11 (100091330): mitogen-activated protein kinase 11-like [K04441; EC 2.7.11.24]
  MAPKAPK5 (100092465): MAP kinase-activated protein kinase 5-like [K04442; EC 2.7.11.1]
  MAPKAPK2 (100092220): MAP kinase-activated protein kinase 2-like [K04443; EC 2.7.11.1]
  MAPKAPK3 (100075476): MAP kinase-activated protein kinase 3-like [K04444; EC 2.7.11.1]
  RPS6KA5 (100075221): ribosomal protein S6 kinase, 90kDa, polypeptide 5 [K04445; EC 2.7.11.1]
  CDC25B (100075940): cell division cycle 25 homolog B (S. pombe) [K05866; EC 3.1.3.48]
  JUND (100092694): transcription factor jun-D-like [K04449]
  ATF2 (100077942): activating transcription factor 2 [K04450]
  MAX (100084460): uncharacterized LOC100084460 [K04453]
  MEF2C (100079500): myocyte enhancer factor 2C [K04454]
  AKT3 (100083320): RAC-gamma serine/threonine-protein kinase-like [K04456; EC 2.7.11.1]
  AKT1 (100081473): RAC-alpha serine/threonine-protein kinase-like [K04456; EC 2.7.11.1]
  PPM1A (100086309): protein phosphatase, Mg2+/Mn2+ dependent, 1A [K04457; EC 3.1.3.16]
  PTPN7 (100077157): tyrosine-protein phosphatase non-receptor type 7-like [K04458, K18019; EC 3.1.3.48, 3.1.3.48]
  PTPRR (100081537): receptor-type tyrosine-protein phosphatase R-like [K04458; EC 3.1.3.48]
  DUSP16 (100077401): dual specificity phosphatase 16 [K04459; EC 3.1.3.16, 3.1.3.48]
  DUSP14 (100078511): dual specificity protein phosphatase 14-like [K04459; EC 3.1.3.16, 3.1.3.48]
  DUSP9 (100081987): dual specificity protein phosphatase 9-like [K04459, K18498; EC 3.1.3.16, 3.1.3.48, 3.1.3.16, 3.1.3.48]
  DUSP10 (100081167): dual specificity phosphatase 10 [K04459, K20216; EC 3.1.3.16, 3.1.3.48, 3.1.3.16, 3.1.3.48]
  DUSP5 (100082126): dual specificity protein phosphatase 5-like [K04459; EC 3.1.3.16, 3.1.3.48]
  100077666: dual specificity protein phosphatase 4-like [K04459; EC 3.1.3.16, 3.1.3.48]
  100076782: dual specificity protein phosphatase 22-A-like [K04459; EC 3.1.3.16, 3.1.3.48]
  DUSP7 (100074749): dual specificity protein phosphatase 7-like [K04459; EC 3.1.3.16, 3.1.3.48]
  DUSP1 (100076090): dual specificity protein phosphatase 1-like [K04459, K21278; EC 3.1.3.16, 3.1.3.48, 3.1.3.16, 3.1.3.48]
  100080443: dual specificity protein phosphatase 6-like [K04459; EC 3.1.3.16, 3.1.3.48]
  100084034: serine/threonine-protein phosphatase 5-like [K04460; EC 3.1.3.16]
  HSPA2 (100079663): heat shock-related 70 kDa protein 2-like [K03283]
  HSPA8 (100080044): heat shock cognate 71 kDa protein-like [K03283]
  100091897: heat shock 70 kDa protein 1-like [K03283]
  MECOM (100084365): MDS1 and EVI1 complex locus protein EVI1-like [K04462; EC 2.1.1.367]
  MAP2K5 (100085895): mitogen-activated protein kinase kinase 5 [K04463; EC 2.7.12.2]
  MAPK7 (100088657): mitogen-activated protein kinase 7-like [K04464; EC 2.7.11.24]
  MAP3K14 (100085554): mitogen-activated protein kinase kinase kinase 14-like [K04466; EC 2.7.11.25]
  CHUK (100082351): conserved helix-loop-helix ubiquitous kinase [K04467; EC 2.7.11.10]
  IKBKB (100078925): inhibitor of kappa light polypeptide gene enhancer in B-cells, kinase beta [K07209; EC 2.7.11.10]
  IKBKG (100073613): NF-kappa-B essential modulator-like [K07210]
  NLK (100075452): serine/threonine-protein kinase NLK-like [K04468; EC 2.7.11.24]
  NFKB1 (100083819): nuclear factor NF-kappa-B p105 subunit-like [K02580]
  100081469: nuclear factor NF-kappa-B p105 subunit-like [K02580]
  NFKB2 (100079514): nuclear factor NF-kappa-B p100 subunit-like [K04469]
  RELA (100074633): transcription factor p65-like [K04735]
